Neisseria meningitidis DE8555

Carbohydrate-active enzymes of this genome, by CAZy family (locus or protein name [GenBank protein]).
Taxonomy ID: 487
Lineage: cellular organisms; Bacteria; Pseudomonadati; Pseudomonadota; Betaproteobacteria; Neisseriales; Neisseriaceae; Neisseria
Glycoside Hydrolases (GH) in 9 proteins; GlycosylTransferases (GT) in 25 proteins; Carbohydrate Esterases (CE) in 1 proteins; Carbohydrate-Binding Modules (CBM) in 3 proteins

GH3
  DE8555_0460 (NagZ) [ANW91026.1]
GH23
  DE8555_1928 [ANW92462.1]
  DE8555_1415 [ANW91959.1]
GH23+CBM50+CBM50
  DE8555_1200 [ANW91752.1]
GH65
  DE8555_1803 [ANW92338.1]
GH102
  DE8555_0025 (MltA) [ANW90598.1]
GH103
  DE8555_1184 (MltB) [ANW91736.1]
GH108
  DE8555_0981 [ANW91542.1]
GHnc
  DE8555_0261 (RlpA) [ANW90832.1]
GT2
  DE8555_1908 (Lgta2) [ANW92442.1]
  DE8555_1133 (Lgta1) [ANW91690.1]
  DE8555_1641 (LgtF) [ANW92181.1]
  DE8555_0555 (Pgle1) (fragment) [ANW91121.1]
  DE8555_0556 (Pgle2) (fragment) [ANW91122.1]
GT4
  DE8555_0393 [ANW90960.1]
  DE8555_0213 [ANW90784.1]
  DE8555_1642 (Rfak3) [ANW92182.1]
  DE8555_0775 (Rfak2) (fragment) [ANW91340.1]
  DE8555_p001 (RfaG) [ANW90961.1]
  DE8555_2026 [ANW92555.1]
  DE8555_0774 (Rfak1) (fragment) [ANW91339.1]
GT9
  DE8555_2146 (RfaC) [ANW92675.1]
  DE8555_1473 (RfaF) [ANW92017.1]
GT19
  DE8555_0187 (LpxB) [ANW90760.1]
GT25
  DE8555_1907 (Lgtb2) [ANW92441.1]
  DE8555_1905 (Lgtb1) [ANW92439.1]
GT28
  DE8555_1770 (MurG) [ANW92305.1]
GT30
  DE8555_0014 (WaaA) [ANW90587.1]
GT38
  DE8555_0058 (SiaD) [ANW90631.1]
GT51
  DE8555_1835 (MtgA) [ANW92370.1]
  DE8555_0406 (PonA) [ANW90974.1]
GT52
  DE8555_0882 (LsT) [ANW91443.1]
GT107+GT107
  DE8555_0073 (Lipa1) [ANW90646.1]
GT119
  DE8555_1771 (FtsW) [ANW92306.1]
CE11
  DE8555_0016 (LpxC) [ANW90589.1]
CBM50
  DE8555_0100 [ANW90673.1]
CBM50+CBM50
  DE8555_1435 [ANW91979.1]